AMP biosynthesis via de novo pathway in Paraliobacillus ryukyuensis

Class: Purine metabolism. Proteins placed by automatic annotation (unreviewed entries).

Sub-pathway: AMP from IMP
Step 1 of 2: adenylosuccinate synthase (EC 6.3.4.4). Genes: purA (DES48_103233, A0A366EC06)
  IMP + L-aspartate + GTP = N(6)-(1,2-dicarboxyethyl)-AMP + GDP + phosphate + 2 H(+) [RHEA:15753]
Step 2 of 2: adenylosuccinate lyase (EC 4.3.2.2). Genes: DES48_11129 (A0A366DTV9)
  N(6)-(1,2-dicarboxyethyl)-AMP = fumarate + AMP [RHEA:16853]
  (2S)-2-[5-amino-1-(5-phospho-beta-D-ribosyl)imidazole-4-carboxamido]succinate = 5-amino-1-(5-phospho-beta-D-ribosyl)imidazole-4-carboxamide + fumarate [RHEA:23920]
